molybdenum cofactor biosynthesis in Lelliottia amnigena
Subsystem of Lelliottia_amnigena_S28_bc28_testmultiplegenomes (TheMEMOLab/SalmonMicrobialGenomeAtlas_SMGA), a genome-scale metabolic model of Lelliottia amnigena. It holds 6 reactions and 6 genes.
The model file names no subsystems; reactions are grouped by the subsystem or pathway that their identifiers have in BiGG, VMH, KEGG or MetaCyc, so a group may be only a fragment of its pathway.

- ATP + M02488 <=> Diphosphate + 5'-O-{[({[(5aR,8R,9aR)-2-amino-4-oxo-6-sulfanyl-7-sulfido-3,5,5a,8,9a,10-hexahydro-4H-pyrano[3,2-g]pteridin-8-yl]methoxy}phosphinato)oxy]phosphinato}adenosine in the cytosol. ATP molybdopterin adenylyltransferase (EC 2.7.7.75), encoded by Lelliottia_amnigena_S28_bc28__testmultiplegenomes.RAST.CDS.1649.
- H+ + 5'-O-{[({[(5aR,8R,9aR)-2-amino-4-oxo-6-sulfanyl-7-sulfido-3,5,5a,8,9a,10-hexahydro-4H-pyrano[3,2-g]pteridin-8-yl]methoxy}phosphinato)oxy]phosphinato}adenosine + Molybdate => H2O + AMP + Mo-molybdopterin in the cytosol. adenylyl molybdopterin molybdate molybdate transferase AMP forming (EC 2.10.1.1), encoded by Lelliottia_amnigena_S28_bc28__testmultiplegenomes.RAST.CDS.905.
- Diphosphate + Carboxyadenylated-MPT-synthases => ATP + cpd27484 in the cytosol. adenylyltransferase and sulfurtransferase MOCS3 (EC 2.7.7.80), encoded by Lelliottia_amnigena_S28_bc28__testmultiplegenomes.RAST.CDS.906.
- M02488 + 2 cpd27484 => H2O + 8-amino-2,12,12-trihydroxy-4,4a,5a,6,9,10,11,11a,12,12a-decahydro-[1,3,2]dioxaphosphinino[4',5':5,6]pyrano[3,2-g]pteridine 2-oxide + 2 Thiocarboxylated-MPT-synthases in the cytosol. thiocarboxylated molybdopterin synthase cyclic pyranopterin monophosphate sulfurtransferase (EC 2.8.1.12), encoded by Lelliottia_amnigena_S28_bc28__testmultiplegenomes.RAST.CDS.956.
- H2O + (8S)-3',8-cyclo-7,8-dihydroguanosine 5'-triphosphate <=> Diphosphate + 8-amino-2,12,12-trihydroxy-4,4a,5a,6,9,10,11,11a,12,12a-decahydro-[1,3,2]dioxaphosphinino[4',5':5,6]pyrano[3,2-g]pteridine 2-oxide in the cytosol. R_rxn45996 (EC 4.6.1.17), encoded by Lelliottia_amnigena_S28_bc28__testmultiplegenomes.RAST.CDS.958.
- S-Adenosyl-L-methionine + GTP + A(H2) <=> H+ + L-Methionine + 5'-Deoxyadenosine + an oxidized electron carrier + (8S)-3',8-cyclo-7,8-dihydroguanosine 5'-triphosphate in the cytosol. R_rxn45425 (EC 4.1.99.22), encoded by Lelliottia_amnigena_S28_bc28__testmultiplegenomes.RAST.CDS.960.

Genes: Lelliottia_amnigena_S28_bc28__testmultiplegenomes.RAST.CDS.1649, Lelliottia_amnigena_S28_bc28__testmultiplegenomes.RAST.CDS.905, Lelliottia_amnigena_S28_bc28__testmultiplegenomes.RAST.CDS.906, Lelliottia_amnigena_S28_bc28__testmultiplegenomes.RAST.CDS.956, Lelliottia_amnigena_S28_bc28__testmultiplegenomes.RAST.CDS.960, Lelliottia_amnigena_S28_bc28__testmultiplegenomes.RAST.CDS.958